Pathway: Pantothenate and CoA biosynthesis - Bacillus siamensis
KEGG pathway bsia00770
Organism: Bacillus siamensis (Prokaryotes > Bacteria > Bacilli > Bacillus)
Projected from a reference pathway through KEGG orthologs, so not all of it need apply to this organism.
Class: Metabolism > Metabolism of cofactors and vitamins

Pantothenate biosynthesis, valine/L-aspartate => pantothenate (module M00119, complete in this genome)
1) L-Valine <=> 3-Methyl-2-oxobutanoic acid. L-Valine + 2-Oxoglutarate <=> 3-Methyl-2-oxobutanoic acid + L-Glutamate (R01214, EC 2.6.1.42). Catalysed by branched-chain amino acid aminotransferase: CWD84_01285, CWD84_20615.
2) 3-Methyl-2-oxobutanoic acid => 2-Dehydropantoate. 5,10-Methylenetetrahydrofolate + 3-Methyl-2-oxobutanoic acid + H2O <=> Tetrahydrofolate + 2-Dehydropantoate (R01226, EC 2.1.2.11). Catalysed by 3-methyl-2-oxobutanoate hydroxymethyltransferase: panB (CWD84_10670).
3) 2-Dehydropantoate <=> (R)-Pantoate. (R)-Pantoate + NADP+ <=> 2-Dehydropantoate + NADPH + H+ (R02472, EC 1.1.1.169). Catalysed by 2-dehydropantoate 2-reductase: CWD84_13750, CWD84_14160.
4) New starting compound: L-Aspartate => beta-Alanine. L-Aspartate <=> beta-Alanine + CO2 (R00489, EC 4.1.1.11). Catalysed by aspartate 1-decarboxylase: panD (CWD84_10680).
5) (R)-Pantoate + beta-Alanine => Pantothenate. ATP + (R)-Pantoate + beta-Alanine <=> AMP + Diphosphate + Pantothenate (R02473, EC 6.3.2.1). Catalysed by pantoate--beta-alanine ligase: CWD84_10675.

Coenzyme A biosynthesis, pantothenate => CoA (module M00120, complete in this genome)
1) Pantothenate => D-4'-Phosphopantothenate. ATP + Pantothenate <=> ADP + D-4'-Phosphopantothenate (R03018, EC 2.7.1.33). Catalysed by type I pantothenate kinase: coaA (CWD84_10005); type III pantothenate kinase: CWD84_21555.
2) D-4'-Phosphopantothenate => (R)-4'-Phosphopantothenoyl-L-cysteine. CTP + D-4'-Phosphopantothenate + L-Cysteine <=> CMP + Diphosphate + (R)-4'-Phosphopantothenoyl-L-cysteine (R04231, EC 6.3.2.5). Catalysed by phosphopantothenoylcysteine decarboxylase / phosphopantothenate---cysteine ligase: coaBC (CWD84_13460).
3) (R)-4'-Phosphopantothenoyl-L-cysteine => Pantetheine 4'-phosphate. (R)-4'-Phosphopantothenoyl-L-cysteine <=> Pantetheine 4'-phosphate + CO2 (R03269, EC 4.1.1.36). Catalysed by phosphopantothenoylcysteine decarboxylase / phosphopantothenate---cysteine ligase: coaBC.
4) Pantetheine 4'-phosphate <=> Dephospho-CoA. ATP + Pantetheine 4'-phosphate <=> Diphosphate + Dephospho-CoA (R03035, EC 2.7.7.3). Catalysed by pantetheine-phosphate adenylyltransferase: CWD84_13795.
5) Dephospho-CoA => CoA. ATP + Dephospho-CoA <=> ADP + CoA (R00130, EC 2.7.1.24). Catalysed by dephospho-CoA kinase: CWD84_06395.

Further reactions
  3-Aminopropanal => beta-Alanine. 3-Aminopropanal + NAD+ + H2O <=> beta-Alanine + NADH + H+ (R00904, EC 1.2.1.3). Catalysed by aldehyde dehydrogenase (NAD+): CWD84_00750, CWD84_06145, CWD84_11465.
  CoA + Apo-[acyl-carrier protein] => Acyl-carrier protein + Adenosine 3',5'-bisphosphate. CoA + Apo-[acyl-carrier protein] <=> Adenosine 3',5'-bisphosphate + Acyl-carrier protein (R01625, EC 2.7.8.7, 2.7.8.-). Catalysed by holo-[acyl-carrier protein] synthase: CWD84_19545; 4'-phosphopantetheinyl transferase: CWD84_20155.
  Pyruvate => (S)-2-Acetolactate. (S)-2-Acetolactate + CO2 <=> 2 Pyruvate (R00226, EC 2.2.1.6). Catalysed by acetolactate synthase I/II/III large subunit: CWD84_02470, ilvB (CWD84_06790); acetolactate synthase I/III small subunit: ilvN (CWD84_06795).
  (S)-2-Acetolactate => (R)-2,3-Dihydroxy-3-methylbutanoate. (R)-2,3-Dihydroxy-3-methylbutanoate + NADP+ <=> (S)-2-Acetolactate + NADPH + H+ (R04439, EC 1.1.1.86). Catalysed by ketol-acid reductoisomerase: CWD84_06800.
  (R)-2,3-Dihydroxy-3-methylbutanoate => 3-Methyl-2-oxobutanoic acid. (R)-2,3-Dihydroxy-3-methylbutanoate <=> 3-Methyl-2-oxobutanoic acid + H2O (R04441, EC 4.2.1.9). Catalysed by dihydroxy-acid dehydratase: ilvD (CWD84_10970).
  Pantetheine => Pantetheine 4'-phosphate. ATP + Pantetheine <=> ADP + Pantetheine 4'-phosphate (R02971, EC 2.7.1.33). Catalysed by type I pantothenate kinase: coaA; type III pantothenate kinase: CWD84_21555.
  N-((R)-Pantothenoyl)-L-cysteine => (R)-4'-Phosphopantothenoyl-L-cysteine. ATP + N-((R)-Pantothenoyl)-L-cysteine <=> ADP + (R)-4'-Phosphopantothenoyl-L-cysteine (R04391, EC 2.7.1.33). Catalysed by type I pantothenate kinase: coaA; type III pantothenate kinase: CWD84_21555.

Compounds on the reference map, across all species
CoA; Pyruvate; L-Aspartate; Adenosine 3',5'-bisphosphate; L-Cysteine; beta-Alanine; Uracil; 3-Methyl-2-oxobutanoic acid; L-Valine; Acyl-carrier protein; 5,6-Dihydrouracil; (R)-Pantoate; Spermine; Pantetheine; Pantothenate; Dephospho-CoA; 2-Dehydropantoate; (R)-4-Dehydropantoate; (R)-3,3-Dimethylmalate; Pantetheine 4'-phosphate; 3-Ureidopropionate; D-4'-Phosphopantothenate; Apo-[acyl-carrier protein]; N-((R)-Pantothenoyl)-L-cysteine; (R)-2,3-Dihydroxy-3-methylbutanoate; (R)-4'-Phosphopantothenoyl-L-cysteine; 3-Aminopropanal; Pantothenol; (S)-2-Acetolactate; (R)-4-Phosphopantoate

Modules complete in this genome
  Valine/isoleucine biosynthesis, pyruvate => valine / 2-oxobutanoate => isoleucine (M00019)
  Pantothenate biosynthesis, valine/L-aspartate => pantothenate (M00119)
  Coenzyme A biosynthesis, pantothenate => CoA (M00120)

Related pathways
  Glycolysis / Gluconeogenesis; Pyrimidine metabolism; Alanine, aspartate and glutamate metabolism; Cysteine and methionine metabolism; Arginine and proline metabolism; beta-Alanine metabolism; Propanoate metabolism
